A KEGG organism pathway
Organism: Pongo abelii (Sumatran orangutan) (Eukaryotes > Animals > Mammals > Primates)
Genes are placed on KEGG's reference pathway by orthology. The organism may not use every step.

[Genes]
  EEF1A1 (100173928): elongation factor 1-alpha 1 [K03231]
  EEF1A2 (100436751): elongation factor 1-alpha 2 [K03231]
  100455760: elongation factor 1-alpha 1 [K03231]
  103889071: elongation factor 1-alpha 1-like [K03231]
  129060510: LOW QUALITY PROTEIN: putative elongation factor 1-alpha-like 3 [K03231]
  134761430: putative elongation factor 1-alpha-like 3 [K03231]
  SENP2 (100171874): sentrin-specific protease 2 [K03345; EC 3.4.22.68]
  NMD3 (100174372): 60S ribosomal export protein NMD3 [K07562]
  RAN (100173539): GTP-binding nuclear protein Ran isoform 1 [K07936]
  100937596: GTP-binding nuclear protein Ran-like [K07936]
  TPR (100444048): nucleoprotein TPR [K09291]
  UBE2I (100454750): SUMO-conjugating enzyme UBC9 [K10577]
  SUMO1 (100173521): small ubiquitin-related modifier 1 precursor [K12160]
  100440756: small ubiquitin-related modifier 1 [K12160]
  100442657: small ubiquitin-related modifier 2-like [K12160]
  SUMO2 (100442728): small ubiquitin-related modifier 2 [K12160]
  100443389: small ubiquitin-related modifier 2-like isoform X1 [K12160]
  100444944: small ubiquitin-related modifier 2-like [K12160]
  100453450: small ubiquitin-related modifier 2-like [K12160]
  100455165: small ubiquitin-related modifier 2 [K12160]
  100456690: small ubiquitin-related modifier 5 [K12160]
  100457114: small ubiquitin-related modifier 2-like [K12160]
  SUMO4 (100461244): LOW QUALITY PROTEIN: small ubiquitin-related modifier 4 [K12160]
  100936665: small ubiquitin-related modifier 2-like [K12160]
  SUMO3 (100937213): small ubiquitin-related modifier 3 [K12160]
  100939250: small ubiquitin-related modifier 2 [K12160]
  112133741: small ubiquitin-related modifier 2-like [K12160]
  112134364: small ubiquitin-related modifier 2-like [K12160]
  129052863: small ubiquitin-related modifier 2-like [K12160]
  100438733: E3 SUMO-protein ligase RanBP2 [K12172; EC 2.3.2.-]
  100449628: E3 SUMO-protein ligase RanBP2-like isoform X1 [K12172; EC 2.3.2.-]
  100453807: E3 SUMO-protein ligase RanBP2 isoform X1 [K12172; EC 2.3.2.-]
  112131774: E3 SUMO-protein ligase RanBP2-like isoform X1 [K12172; EC 2.3.2.-]
  112132112: E3 SUMO-protein ligase RanBP2-like isoform X2 [K12172; EC 2.3.2.-]
  129047447: E3 SUMO-protein ligase RanBP2-like isoform X1 [K12172; EC 2.3.2.-]
  129056890: E3 SUMO-protein ligase RanBP2-like isoform X1 [K12172; EC 2.3.2.-]
  129057492: E3 SUMO-protein ligase RanBP2-like isoform X1 [K12172; EC 2.3.2.-]
  DDX39B (100174561): spliceosome RNA helicase DDX39B [K12812; EC 5.6.2.7]
  ACIN1 (100441233): apoptotic chromatin condensation inducer in the nucleus [K12875]
  RBM8A (100460445): RNA-binding protein 8A [K12876]
  MAGOH (100443201): protein mago nashi [K12877]
  100452391: protein mago nashi [K12877]
  MAGOHB (100462636): protein mago nashi [K12877]
  THOC1 (100431839): THO complex subunit 1 [K12878]
  THOC2 (100448672): THO complex subunit 2 [K12879]
  THOC3 (100450465): THO complex subunit 3 [K12880]
  ALYREF (100450309): THO complex subunit 4 [K12881]
  NCBP1 (100444025): nuclear cap-binding protein subunit 1 [K12882]
  NCBP2 (100442873): nuclear cap-binding protein subunit 2 [K12883]
  NCBP2L (112131006): nuclear cap-binding protein subunit 2 [K12883]
  EIF4A3 (100459107): eukaryotic initiation factor 4A-III [K13025; EC 5.6.2.7]
  PNN (100443066): pinin [K13114]
  SNUPN (100439897): snurportin-1 [K13151]
  SRRM1 (100173713): serine/arginine repetitive matrix protein 1 [K13171]
  THOC5 (100173840): THO complex subunit 5 [K13174]
  THOC6 (100432073): THO complex subunit 6 [K13175]
  THOC7 (100448634): THO complex subunit 7 [K13176]
  SEC13 (100451553): protein SEC13 homolog isoform X2 [K14004]
  100437514: LOW QUALITY PROTEIN: nuclear RNA export factor 2-like [K14284]
  NXF1 (100449073): nuclear RNA export factor 1 isoform X1 [K14284]
  NXF5 (100451207): LOW QUALITY PROTEIN: nuclear RNA export factor 5 [K14284]
  100454300: nuclear RNA export factor 2 [K14284]
  NXF3 (100460986): nuclear RNA export factor 3 [K14284]
  129053001: nuclear RNA export factor [K14284]
  NXT1 (100439933): NTF2-related export protein 1/2 [K14285]
  NXT2 (100451590): NTF2-related export protein 1/2 [K14285]
  XPOT (100172757): exportin-T [K14288]
  XPO5 (100442037): exportin-5 [K14289]
  XPO1 (100433969): exportin-1 [K14290]
  PHAX (100462092): phosphorylated adapter RNA export protein [K14291]
  KPNB1 (100440233): importin subunit beta-1 [K14293]
  100456974: importin subunit beta-1 [K14293]
  PYM1 (100446003): partner of Y14 and mago [K14294]
  100438597: nuclear pore complex protein Nup50 [K14295]
  NUP50 (100446071): nuclear pore complex protein Nup50 [K14295]
  NUP153 (100441049): nuclear pore complex protein Nup153 [K14296]
  RAE1 (100171527): mRNA export factor [K14298]
  SEH1L (100172610): nucleoporin SEH1 [K14299]
  NUP133 (100435440): nuclear pore complex protein Nup133 [K14300]
  NUP107 (100446994): nuclear pore complex protein Nup107 [K14301]
  NUP37 (100443316): nuclear pore complex protein Nup37 [K14302]
  NUP160 (100173019): nuclear pore complex protein Nup160 [K14303]
  NUP85 (100443348): nuclear pore complex protein Nup85 [K14304]
  NUP43 (100456368): nuclear pore complex protein Nup43 [K14305]
  NUP62 (100172772): nuclear pore complex protein Nup62 [K14306]
  NUP58 (100438672): nucleoporin p58/p45 [K14307]
  NUP54 (100455244): nuclear pore complex protein Nup54 [K14308]
  NUP93 (100172979): nuclear pore complex protein Nup93 [K14309]
  NUP205 (100447321): nuclear pore complex protein Nup205 [K14310]
  NUP188 (100457960): nuclear pore complex protein Nup188 [K14311]
  NUP155 (100437988): nuclear pore complex protein Nup155 [K14312]
  NUP35 (100446416): nuclear pore complex protein Nup53 [K14313]
  NUP210L (100433693): nuclear pore complex protein Nup210 [K14314]
  NUP210 (100438338): nuclear pore complex protein Nup210 [K14314]
  NDC1 (100172309): nucleoporin NDC1 [K14315]
  POM121 (100443871): nuclear pore complex protein Nup121 [K14316]
  POM121L2 (100452326): nuclear pore complex protein Nup121 [K14316]
  POM121C (100456480): nuclear pore complex protein Nup121 [K14316]
  NUP214 (100442200): nuclear pore complex protein Nup214 [K14317]
  NUP88 (100173714): nuclear pore complex protein Nup88 [K14318]
  RANGAP1 (100174730): Ran GTPase-activating protein 1 [K14319]
  AAAS (100444879): aladin [K14320]
  NUP42 (100172467): nucleoporin-like protein 2 [K14321]
  CASC3 (100438567): protein CASC3 [K14323]
  SAP18 (100190849): histone deacetylase complex subunit SAP18 [K14324]
  129058061: histone deacetylase complex subunit SAP18 [K14324]
  RNPS1 (100174764): RNA-binding protein with serine-rich domain 1 [K14325]
  UPF1 (103893082): regulator of nonsense transcripts 1 isoform X1 [K14326; EC 5.6.2.5, 5.6.2.3]
  UPF2 (100457608): regulator of nonsense transcripts 2 [K14327]
  UPF3A (100434953): regulator of nonsense transcripts 3 [K14328]
  UPF3B (100435868): regulator of nonsense transcripts 3 [K14328]
  KPNA6 (100172333): importin subunit alpha-6/7 [K15042]
  KPNA5 (100453934): importin subunit alpha-6/7 [K15042]
  KPNA2 (100173761): importin subunit alpha-1/8 [K15043]
  KPNA7 (100457701): importin subunit alpha-1/8 [K15043]
  TNPO3 (100174329): transportin-3 [K15436]
  CSE1L (100172855): exportin-2 (importin alpha re-exporter) [K18423]
  XPO7 (100172876): exportin-7 [K18460]
  DDX19A (100174753): ATP-dependent RNA helicase DDX19A [K18655; EC 5.6.2.7]
  100455355: ATP-dependent RNA helicase DDX19B isoform X1 [K18655; EC 5.6.2.7]
  GLE1 (100172586): nucleoporin GLE1 [K18723]
  TNPO2 (100445166): transportin-2 [K18727]
  TNPO1 (100171937): transportin-1 [K18752]
  IPO8 (100446991): importin-8 [K18755]
  IPO4 (100171478): importin-4 [K20221]
  IPO5 (100172947): importin-5 [K20222]
  IPO7 (100440491): importin-7 [K20223]
  IPO9 (100458228): importin-9 [K20224]
  TMEM33 (100445169): transmembrane protein 33 [K20724]
  KPNA4 (100171548): importin subunit alpha-4/3 [K23583]
  KPNA3 (100439402): importin subunit alpha-4/3 [K23583]
  KPNA1 (100172964): importin subunit alpha-5 [K23940]
  AHCTF1 (100435199): protein ELYS [K25129]
  IPO11 (100436120): importin-11 [K25201]
  XPO4 (100445495): exportin-4 [K25203]
  XPO6 (100451288): exportin-6 [K25204]

This pathway is Nucleocytoplasmic transport - Pongo abelii (Sumatran orangutan).
KEGG pathway pon03013
Class: Genetic Information Processing > Translation
